A KEGG organism pathway
Organism: Paenibacillus kyungheensis (Prokaryotes > Bacteria > Bacilli > Paenibacillus)
Genes are placed on KEGG's reference pathway by orthology. The organism may not use every step.
Only part of this genome's gene assignments is listed here.

Genes
flgB (PQ456_08725): flagellar basal-body rod protein FlgB [K02387]
flgC (PQ456_08730): flagellar basal-body rod protein FlgC [K02388]
flgG (PQ456_08785): flagellar hook protein FlgE [K02390]
flgK (PQ456_19865): flagellar hook-associated protein 1 [K02396]
flgL (PQ456_19860): flagellar hook-associated protein 3 FlgL [K02397]
flgM (PQ456_19875): negative regulator of flagellin synthesis FlgM [K02398]
flhA (PQ456_08840): flagellar biosynthesis protein FlhA [K02400]
flhB (PQ456_08835): flagellar biosynthesis protein FlhB [K02401]
PQ456_19840: flagellin [K02406]
fliD (PQ456_19815): flagellar hook-associated protein 2 [K02407]
fliE (PQ456_08735): flagellar hook-basal body complex protein FliE [K02408]
fliF (PQ456_08740): flagellar M-ring protein FliF [K02409]
fliG (PQ456_08745): flagellar motor switch protein FliG [K02410]
PQ456_08750: FliH/SctL family protein [K02411]
fliI (PQ456_08755): flagellar protein export ATPase FliI [K02412; EC 7.4.2.8]
fliJ (PQ456_08760): flagellar protein FliJ [K02413]
fliM (PQ456_08800): flagellar motor switch protein FliM [K02416]
fliY (PQ456_08805): flagellar motor switch protein FliN [K02417]
fliP (PQ456_08820): flagellar biosynthesis protein FliP [K02419]
fliQ (PQ456_08825): flagellar biosynthesis protein FliQ [K02420]
fliR (PQ456_08830): flagellar biosynthesis protein FliR [K02421]
fliS (PQ456_19810): flagellar secretion chaperone FliS [K02422]
PQ456_01585: transporter substrate-binding domain-containing protein [K02424]
rpoD (PQ456_15565): RNA polymerase primary sigma factor [K03086]

Name of this pathway: Flagellar assembly - Paenibacillus kyungheensis
KEGG pathway pka02040
Class: Cellular Processes > Cell motility
